Pathway: Degradation of flavonoids - Aquiluna borgnonia
KEGG pathway aqg00946
Organism: Aquiluna borgnonia (Prokaryotes > Bacteria > Actinomycetota > Aquiluna)
Projected from a reference pathway through KEGG orthologs, so not all of it need apply to this organism.
Class: Metabolism > Biosynthesis of other secondary metabolites

Flavonoids are polyphenolic compounds with the C6-C3-C6 skeleton structure. Natural flavonoids, including their O-glycoside and C-glycoside forms, are synthesized as plant secondary metabolites and thus ubiquitously found in foods of plant origin. Because of the potential health benefits of dietary flavonoids, there has been much interest in characterizing the involvement of gut microbiome and identifying key metabolites and their interactions. For example, equol metabolized from soy products is known to have estrogenic activity.

Reactions
* Daidzin => Daidzein. Daidzin + H2O <=> Daidzein + beta-D-Glucose (R13051, EC 3.2.1.21). Catalysed by beta-glucosidase: HRU87_05900.
* Genistin => Genistein. Genistin + H2O <=> Genistein + beta-D-Glucose (R13052, EC 3.2.1.21). Catalysed by beta-glucosidase: HRU87_05900.
* Isoquercitrin => Quercetin. Isoquercitrin + H2O <=> Quercetin + beta-D-Glucose (R13065, EC 3.2.1.21). Catalysed by beta-glucosidase: HRU87_05900.
* Naringenin 7-O-beta-D-glucoside => Naringenin. Naringenin 7-O-beta-D-glucoside + H2O <=> Naringenin + beta-D-Glucose (R13081, EC 3.2.1.21). Catalysed by beta-glucosidase: HRU87_05900.
